One subsystem of EMBL GEMs Limnoraphis robusta CS 951, a genome-scale metabolic model of Limnoraphis robusta CS 951: 11 reactions and 12 genes.
The model file names no subsystems; reactions are grouped by the subsystem or pathway that their identifiers have in BiGG, VMH, KEGG or MetaCyc, so a group may be only a fragment of its pathway.

- 2-Amino-4-hydroxy-6-(erythro-1,2,3-trihydroxypropyl)dihydropteridine triphosphate + 3 H2O → Dihydroneopterin + 2 H+ + 3 Phosphate in the cytosol. Alkaline phosphatase  Dihydroneopterin (EC 3.1.3.1), encoded by WP_046280083.1.
- Glycolaldehyde + H2O + Nicotinamide adenine dinucleotide → Glycolate + 2 H+ + Nicotinamide adenine dinucleotide - reduced in the cytosol. Glycolaldehyde dehydrogenase (EC 1.2.1.21), encoded by WP_046276720.1 or WP_046278332.1.
- ATP + 2 Amino 4 hydroxy 6 hydroxymethyl 7 8 dihydropteridine → AMP + H+ + 2 Amino 4 hydroxy 6 hydroxymethyl 7 8 dihydropteridine diphosphate in the cytosol. 2-amino-4-hydroxy-6-hydroxymethyldihydropteridine diphosphokinase, encoded by WP_046276483.1.
- 4-Aminobenzoate + 2 Amino 4 hydroxy 6 hydroxymethyl 7 8 dihydropteridine diphosphate → Dihydropteroate + Diphosphate in the cytosol. Dihydropteroate synthase (EC 2.5.1.15), encoded by WP_046276478.1 or WP_046276483.1.
- 5-Formyltetrahydrofolate + H+ → H2O + 5,10-Methenyltetrahydrofolate in the cytosol. Aminomethyltransferase (EC 2.1.2.10), encoded by WP_046277028.1.
- H2O + 5,10-Methenyltetrahydrofolate ⇌ 10-Formyltetrahydrofolate + H+ in the cytosol. Methenyltetrahydrofolate cyclohydrolase (EC 3.5.4.9), encoded by WP_046281818.1.
- 10-Formyltetrahydrofolate + H2O → Formate + H+ + 5,6,7,8-Tetrahydrofolate in the cytosol. Formyltetrahydrofolate deformylase (EC 3.5.1.10), encoded by WP_046277949.1.
- Glycine + Nicotinamide adenine dinucleotide + 5,6,7,8-Tetrahydrofolate → CO2 + 5,10-Methylenetetrahydrofolate + Nicotinamide adenine dinucleotide - reduced + Ammonium in the cytosol. Glycine Cleavage System (EC 2.1.2.10), encoded by WP_046277028.1 and WP_046277619.1 and WP_046281872.1 and WP_082172501.1.
- 5,10-Methylenetetrahydrofolate + Nicotinamide adenine dinucleotide phosphate ⇌ 5,10-Methenyltetrahydrofolate + Nicotinamide adenine dinucleotide phosphate - reduced in the cytosol. Methylenetetrahydrofolate dehydrogenase (NADP) (EC 1.5.1.5), encoded by WP_046281818.1.
- H2O + 5,10-Methenyltetrahydrofolate → 5-Formyltetrahydrofolate + H+ in the cytosol. Tetrahydrofolate aminomethyltransferase (EC 2.1.2.10), no gene assigned.
- 2 H+ + 5,10-Methylenetetrahydrofolate + Nicotinamide adenine dinucleotide phosphate - reduced → 5-Methyltetrahydrofolate + Nicotinamide adenine dinucleotide phosphate in the cytosol. 5 10 methylenetetrahydrofolatereductase  NADPH (EC 1.5.1.20), encoded by WP_046280554.1.

Genes: WP_046280083.1, WP_046276478.1, WP_046276483.1, WP_046277028.1, WP_046277949.1, WP_046276720.1, WP_046278332.1, WP_046277619.1, WP_046281872.1, WP_082172501.1, WP_046281818.1, WP_046280554.1

Subsystem: Folate Metabolism